Protoheme biosynthesis in Saccharococcus thermophilus

Class: Porphyrin-containing compound metabolism. Proteins placed by automatic annotation (unreviewed entries).

Member: coproporphyrinogen III oxidase (coproporphyrin-forming) (EC 1.3.3.15). Genes: BDD39_002771 (A0A846MKW6)
  coproporphyrinogen III + 3 O2 = coproporphyrin III + 3 H2O2 [RHEA:43436]
Member: coproporphyrin ferrochelatase (EC 4.99.1.9). Genes: cpfC (BDD39_002772, A0A846MKU6)
  Fe-coproporphyrin III + 2 H(+) = coproporphyrin III + Fe(2+) [RHEA:49572]
